One subsystem of AGORA2 Bacteroides faecis ERR1204043, a genome-scale metabolic model of Bacteroides faecis ERR1204043, version 2.01: 4 reactions.

1. Benzamide diffusion extracellular to periplasm
   Benzamide [extracellular space] <=> Benzamide [periplasm]

2. cholesterol diffusion extracellular to periplasm
   cholesterol [extracellular space] <=> cholesterol [periplasm]

3. Orotate diffusion extracellular to periplasm
   Orotate [extracellular space] <=> Orotate [periplasm]

4. Pyridoxal 5-phosphate diffusion extracellular to periplasm
   Pyridoxal 5-phosphate [extracellular space] <=> Pyridoxal 5-phosphate [periplasm]

Subsystem: Transport, extracellular